EMBL GEMs Thermaerobacter subterraneus DSM 13965: Glyoxylate Metabolism
Organism: Thermaerobacter subterraneus DSM 13965
4 reactions and 3 genes.
The model file names no subsystems; reactions are grouped by the subsystem or pathway that their identifiers have in BiGG, VMH, KEGG or MetaCyc, so a group may be only a fragment of its pathway.

- ATP + (R)-Glycerate => 3-Phospho-D-glycerate + ADP + H+ in the cytosol. Glycerate kinase (EC 2.7.1.31), encoded by WP_006903909.1.
- Glyoxylate + H+ + NADH => Glycolate + NAD+ in the cytosol. Glycolate dehydrogenase (NAD) (EC 1.1.1.79), encoded by WP_006904624.1 or WP_083855326.1.
- Glyoxylate + H+ + NADPH => Glycolate + NADP+ in the cytosol. Glycolate dehydrogenase (NADP) (EC 1.1.1.79), encoded by WP_006904624.1.
- ATP + CoA + Oxalate => AMP + Oxalyl-CoA + Diphosphate in the cytosol. OXACOAL (EC 6.2.1.8), no gene assigned.

Genes: WP_006903909.1, WP_006904624.1, WP_083855326.1